Organism: Fragaria vesca
Source: MapMan bin assignment (PLAZA 5.0)

Genes assigned to this bin (1):
- FvH4_6g07860

MapMan bin: RNA processing > organelle machinery > RNA modification > C-to-U RNA editing > PPR-type RNA editing factor activities > RNA editing factor (PGN)
Identifier: 16.11.3.3.4.64
Parent bin: RNA processing > organelle machinery > RNA modification > C-to-U RNA editing > PPR-type RNA editing factor activities
